A KEGG organism pathway
Organism: Taylorella asinigenitalis MCE3 (Prokaryotes > Bacteria > Betaproteobacteria > Taylorella)
Projected from a reference pathway through KEGG orthologs, so not all of it need apply to this organism.

[Reactions]
* L-Tyrosine <=> 3-(4-Hydroxyphenyl)pyruvate. L-Tyrosine + 2-Oxoglutarate <=> 3-(4-Hydroxyphenyl)pyruvate + L-Glutamate (R00734, EC 2.6.1.57). Catalysed by aromatic-amino-acid transaminase: TASI_0826.
* Prephenate => 3-(4-Hydroxyphenyl)pyruvate. Prephenate + NAD+ <=> 3-(4-Hydroxyphenyl)pyruvate + CO2 + NADH + H+ (R01728, EC 1.3.1.12). Catalysed by prephenate dehydrogenase: TASI_0607.

Name of this pathway: Novobiocin biosynthesis - Taylorella asinigenitalis MCE3
KEGG pathway tas00401
Class: Metabolism > Biosynthesis of other secondary metabolites
